Organism: Aquella oligotrophica. Proteins placed by automatic annotation (unreviewed entries).

Sub-pathway: N(2)-acetyl-L-ornithine from L-glutamate
Step 1 of 4: amino-acid N-acetyltransferase (EC 2.3.1.1); glutamate N-acetyltransferase (EC 2.3.1.35). Genes: argJ (CUN60_02805, A0A2I7N482)
  L-glutamate + acetyl-CoA = N-acetyl-L-glutamate + CoA + H(+) [RHEA:24292]
  N(2)-acetyl-L-ornithine + L-glutamate = N-acetyl-L-glutamate + L-ornithine [RHEA:15349]
Step 2 of 4: acetylglutamate kinase (EC 2.7.2.8). Genes: argB (CUN60_02810, A0A2I7N494)
  N-acetyl-L-glutamate + ATP = N-acetyl-L-glutamyl 5-phosphate + ADP [RHEA:14629]
Step 3 of 4: N-acetyl-gamma-glutamyl-phosphate reductase (EC 1.2.1.38). Genes: argC (CUN60_02815, A0A2I7N488)
  N-acetyl-L-glutamate 5-semialdehyde + phosphate + NADP(+) = N-acetyl-L-glutamyl 5-phosphate + NADPH + H(+) [RHEA:21588]
Step 4 of 4: acetylornithine transaminase (EC 2.6.1.11). Genes: argD (CUN60_02840, A0A2I7N483)
  N(2)-acetyl-L-ornithine + 2-oxoglutarate = N-acetyl-L-glutamate 5-semialdehyde + L-glutamate [RHEA:18049]

Sub-pathway: carbamoyl phosphate from bicarbonate
Step 1 of 1: carbamoyl-phosphate synthase (glutamine-hydrolyzing) (EC 6.3.5.5). Genes: carA (CUN60_02830, A0A2I7N478), carA (CUN60_03610, A0A2I7N4N5)
  hydrogencarbonate + L-glutamine + 2 ATP + H2O = carbamoyl phosphate + L-glutamate + 2 ADP + phosphate + 2 H(+) [RHEA:18633]
  L-glutamine + H2O = L-glutamate + NH4(+) [RHEA:15889]

Sub-pathway: L-arginine from L-ornithine and carbamoyl phosphate
Step 1 of 3: ornithine carbamoyltransferase (EC 2.1.3.3). Genes: argF (CUN60_02800, A0A2I7N4B0)
  carbamoyl phosphate + L-ornithine = L-citrulline + phosphate + H(+) [RHEA:19513]
Step 2 of 3: argininosuccinate synthase (EC 6.3.4.5). Genes: argG (CUN60_02825, A0A2I7N477)
  L-citrulline + L-aspartate + ATP = 2-(N(omega)-L-arginino)succinate + AMP + diphosphate + H(+) [RHEA:10932]
Step 3 of 3: argininosuccinate lyase (EC 4.3.2.1). Genes: argH (CUN60_02820, A0A2I7N4Z6)
  2-(N(omega)-L-arginino)succinate = fumarate + L-arginine [RHEA:24020]

Pathway: L-arginine biosynthesis (amino-acid biosynthesis) in Aquella oligotrophica.
